Menaquinone biosynthesis in Ferrimonas balearica DSM 9799

Genome GCF_000148645.1 (Gammaproteobacteria); 10 of 12 orthologous groups present.

- MenF, Isochorismate synthase (COG1169; EC 5.4.4.2): FBAL_RS00250 (WP_013343565.1, 436 aa)
- MenD, 2-succinyl-5-enolpyruvyl-6-hydroxy-3-cyclohexene-1-carboxylate synthase (COG1165; EC 2.2.1.9): FBAL_RS00245 (WP_013343564.1, 569 aa)
- MenH, 2-succinyl-6-hydroxy-2,4-cyclohexadiene-1-carboxylate synthase (COG0596; EC 4.2.99.20): FBAL_RS00240 (WP_041251108.1, 257 aa), FBAL_RS01035 (WP_013343720.1, 264 aa), FBAL_RS01185 (WP_013343751.1, 293 aa), FBAL_RS08695 (WP_013345228.1, 291 aa), FBAL_RS10960 (WP_013345670.1, 275 aa), FBAL_RS12080 (WP_013345876.1, 268 aa)
- MenC, O-succinylbenzoate synthase (COG1441; EC 4.2.1.113): FBAL_RS00235 (WP_013343562.1, 311 aa)
- MenE/FadK, O-succinylbenzoic acid-CoA ligase (COG0318; EC 6.2.1.26): FBAL_RS00230 (WP_013343561.1, 455 aa), FBAL_RS06860 (WP_013344857.1, 523 aa), FBAL_RS08700 (WP_013345229.1, 557 aa), FBAL_RS08715 (WP_013345232.1, 555 aa)
- MenB, 1,4-dihydroxy-2-naphthoyl-CoA synthase (COG0447; EC 4.1.3.36): FBAL_RS03610 (WP_013344217.1, 300 aa)
- FadM, 1,4-dihydroxy-2-naphthoyl-CoA hydrolase (COG0824; EC 3.1.2.28): FBAL_RS11690 (WP_233536168.1, 136 aa), FBAL_RS15630 (WP_013346552.1, 146 aa), FBAL_RS19265 (WP_013347276.1, 131 aa)
- MenA, 1,4-dihydroxy-2-naphthoate polyprenyltransferase (COG1575; EC 2.5.1.74): FBAL_RS05170 (WP_041251190.1, 296 aa)
- Add, 6-amino-6-deoxyfutalosine deaminase (COG1816; EC 3.5.4.40): FBAL_RS11060 (WP_013345690.1, 332 aa), FBAL_RS16020 (WP_013346631.1, 336 aa), FBAL_RS19105 (WP_013347245.1, 335 aa)
- MtnN, Futalosine hydrolase (COG0775; EC 3.2.2.26): FBAL_RS03360 (WP_013344168.1, 231 aa)
Not found in this genome: MqnA (COG1427), MqnD (COG2107)
